Subunit: ATXN1L
Organism: Homo sapiens

Predicted complexes listed under this subunit:
1. ATXN1L, CLASRP [hu.MAP2]
2. ATXN1L, CIC, ZBTB18 [hu.MAP3]
3. ATXN1L, ATXN1, CLASRP [hu.MAP3]
4. ATXN1L, ATXN1, CIC, ZBTB18 [hu.MAP3]
5. ATXN1L, ZBTB35, CIC, ZBTB18, ZBTB3 [hu.MAP3]
6. ATXN1L, ATXN1, CLASRP, CIC, ZBTB18 [hu.MAP3]
7. ATXN1L, CCL4, SPINK2, GCHFR, DCAF15, DMAC2L [hu.MAP3]